sjapgem S.japonica carotenoid curated: adenosine ribonucleotides de novo biosynthesis
Organism: Saccharina japonica
4 reactions and 37 genes.

1. adenylate kinase
   ATP + AMP → 2 ADP  (cytosol)
   Genes: (SJ15367) or (SJ18341) or (SJ12510) or (SJ13446) or (SJ04502) or (SJ01032) or (SJ21967) or (SJ20076) or (SJ21099) or (SJ12499) or (SJ00793) or (SJ08159) or (SJ13448) or (SJ08980) or (SJ00789) or (SJ02240) or (SJ14895) or (SJ10682) or (SJ04989)

2. adenylosuccinate synthetase
   IMP + L-aspartate + GTP → 2 H+ + adenylo-succinate + phosphate + GDP  (cytosol)
   Genes: SJ04091

3. adenylosuccinate lyase
   adenylo-succinate ⇌ AMP + fumarate  (cytosol)
   Genes: SJ06544

4. proton-transporting ATP synthase activity, rotational mechanism
   phosphate [cytosol] + 4 H+ [extracellular] + ADP [cytosol] ⇌ ATP [cytosol] + H2O [cytosol] + 3 H+ [cytosol]
   Genes: (SJ13724) or (SJ16239) or (SJ14813) or (SJ01250) or (SJ06477) or (SJ11470) or (SJ16805) or (SJ17407) or (SJ12994) or (SJ15980) or (SJ07491) or (SJ04783) or (SJ16806) or (SJ00836) or (SJ09429) or (SJ04098)